A KEGG organism pathway
Organism: Caloramator sp. E03 (Prokaryotes > Bacteria > Clostridia > Caloramator)
The steps and any description are KEGG's general ones. This genome's genes are matched to them by orthology.

Interactions and regulation (reference wiring, genes placed by orthology)
- Key: -> activation, -| inhibition, => induced expression, =| repressed expression, --- binding, -+- dissociation, ..> indirect effect, -/- lost interaction, ... state change.
- Orthophosphate is linked to FDN13_02015 [phoR] (relation type not given)
- FDN13_02015 [phoR] -> FDN13_02020 [phoB1] (phosphorylation)
- rpoN => FDN13_02550 [pilA]
- the complex of FDN13_05515 [cheA]/FDN13_00975 [cheA] + FDN13_05510 [mcp] group (FDN13_05510 [mcp], FDN13_05535 [mcp], FDN13_05550 [mcp], FDN13_09960 [mcp], FDN13_06545 [mcp], FDN13_02975 [mcp], FDN13_05115 [mcp], FDN13_05290 [mcp], FDN13_10545 [mcp]) + FDN13_05520 [cheW]/FDN13_00995 [cheW]/FDN13_00960 [cheW] -> FDN13_05525 [cheY]/FDN13_00965 [cheY]; FDN13_05500 [cheB]/FDN13_00985 [cheB] (phosphorylation)
- FDN13_05500 [cheB]/FDN13_00985 [cheB] -| FDN13_05510 [mcp] group (demethylation)
- FDN13_05505 [cheR]/FDN13_00980 [cheR] -> FDN13_05510 [mcp] group (methylation)
- FDN13_10005 [yesM]/FDN13_03760 [yesM] -> FDN13_03755 [yesN] group (FDN13_03755 [yesN], FDN13_05425 [yesN], FDN13_10000 [yesN], FDN13_10550 [yesN], FDN13_12780 [yesN]) (phosphorylation)
- FDN13_00945 [flgM] -| FDN13_00720 [fliA]

Genes
- FDN13_02015: cell wall metabolism sensor histidine kinase WalK [K07636; EC 2.7.13.3]
- FDN13_02020: response regulator transcription factor [K07658]
- FDN13_08800: PstS family phosphate ABC transporter substrate-binding protein [K02040]
- FDN13_03505: HAMP domain-containing histidine kinase [K07650; EC 2.7.13.3]
- FDN13_08540: PDZ domain-containing protein [K04771; EC 3.4.21.107]
- FDN13_11060: trypsin-like serine protease [K04771; EC 3.4.21.107]
- FDN13_09945: trypsin-like serine protease [K04771; EC 3.4.21.107]
- FDN13_00905: flagellin [K02406]
- FDN13_00720: FliA/WhiG family RNA polymerase sigma factor [K02405]
- FDN13_00775: motility protein A [K02556]
- FDN13_10685: C4-dicarboxylate ABC transporter permease [K07793]
- FDN13_10675: tripartite tricarboxylate transporter substrate binding protein [K07795]
- FDN13_05980: response regulator transcription factor [K07775]
- FDN13_08530: response regulator transcription factor [K07775]
- dnaA (FDN13_07680): chromosomal replication initiator protein DnaA [K02313]
- FDN13_12935: peptidase M15 [K08641; EC 3.4.13.22]
- spo0A (FDN13_02615): sporulation transcription factor Spo0A [K07699]
- citC (FDN13_04610): [citrate (pro-3S)-lyase] ligase [K01910; EC 6.2.1.22]
- citD (FDN13_04625): citrate lyase acyl carrier protein [K01646]
- FDN13_04620: CoA ester lyase [K01644; EC 4.1.3.34]
- citX (FDN13_04605): citrate lyase holo-[acyl-carrier protein] synthase [K05964; EC 2.7.7.61]
- citG (FDN13_04600): triphosphoribosyl-dephospho-CoA synthase CitG [K05966; EC 2.4.2.52]
- FDN13_08250: response regulator [K11692]
- FDN13_09890: NAD-dependent malic enzyme [K00027; EC 1.1.1.38]
- FDN13_10635: NAD-dependent malic enzyme [K00027; EC 1.1.1.38]
- FDN13_00920: carbon storage regulator [K03563]
- FDN13_14015: P-II family nitrogen regulator [K04751]
- glnA (FDN13_07775): type I glutamate--ammonia ligase [K01915; EC 6.3.1.2]
- atoD (FDN13_06095): acetate CoA-transferase subunit alpha [K01034; EC 2.8.3.8, 2.8.3.9]
- FDN13_09375: 3-oxoacid CoA-transferase subunit A [K01034; EC 2.8.3.8, 2.8.3.9]
- FDN13_06090: CoA transferase subunit B [K01035; EC 2.8.3.8, 2.8.3.9]
- FDN13_09380: CoA transferase subunit B [K01035; EC 2.8.3.8, 2.8.3.9]
- FDN13_06070: acetyl-CoA C-acetyltransferase [K00626; EC 2.3.1.9]
- FDN13_09370: acetyl-CoA C-acetyltransferase [K00626; EC 2.3.1.9]
- rpoN (FDN13_13605): RNA polymerase factor sigma-54 [K03092]
- FDN13_02550: prepilin-type N-terminal cleavage/methylation domain-containing protein [K02650]
- FDN13_10930: hydrogenase small subunit [K06282; EC 1.12.99.6]
- FDN13_10925: Ni/Fe hydrogenase [K06281; EC 1.12.99.6]
- FDN13_05505: protein-glutamate O-methyltransferase CheR [K00575; EC 2.1.1.80]
- FDN13_00980: protein-glutamate O-methyltransferase CheR [K00575; EC 2.1.1.80]
- FDN13_05510: hypothetical protein [K03406]
- FDN13_05535: methyl-accepting chemotaxis protein [K03406]
- FDN13_05550: methyl-accepting chemotaxis protein [K03406]
- FDN13_09960: methyl-accepting chemotaxis protein [K03406]
- FDN13_06545: methyl-accepting chemotaxis protein [K03406]
- FDN13_02975: methyl-accepting chemotaxis protein [K03406]
- FDN13_05115: methyl-accepting chemotaxis protein [K03406]
- FDN13_05290: methyl-accepting chemotaxis protein [K03406]
- FDN13_10545: methyl-accepting chemotaxis protein [K03406]
- FDN13_05520: purine-binding chemotaxis protein CheW [K03408]
- FDN13_00995: purine-binding chemotaxis protein CheW [K03408]
- FDN13_00960: purine-binding chemotaxis protein CheW [K03408]
- FDN13_05515: chemotaxis protein CheA [K03407; EC 2.7.13.3]
- FDN13_00975: chemotaxis protein CheA [K03407; EC 2.7.13.3]
- FDN13_05525: response regulator [K03413]
- FDN13_00965: response regulator [K03413]
- FDN13_05500: chemotaxis response regulator protein-glutamate methylesterase [K03412; EC 3.1.1.61, 3.5.1.44]
- FDN13_00985: chemotaxis response regulator protein-glutamate methylesterase [K03412; EC 3.1.1.61, 3.5.1.44]
- FDN13_10005: sensor histidine kinase [K07718; EC 2.7.13.3]
- FDN13_03760: sensor histidine kinase [K07718; EC 2.7.13.3]
- FDN13_03755: response regulator [K07720]
- FDN13_05425: response regulator [K07720]
- FDN13_10000: response regulator [K07720]
- FDN13_10550: response regulator [K07720]
- FDN13_12780: response regulator [K07720]
- FDN13_06465: UDP-N-acetylglucosamine 2-epimerase (non-hydrolyzing) [K01791; EC 5.1.3.14]
- FDN13_00945: flagellar biosynthesis anti-sigma factor FlgM [K02398]

This pathway is Two-component system - Caloramator sp. E03.
KEGG pathway cale02020
Class: Environmental Information Processing > Signal transduction

Two-component signal transduction systems enable bacteria to sense, respond, and adapt to changes in their environment or in their intracellular state. Each two-component system consists of a sensor protein-histidine kinase (HK) and a response regulator (RR). In the prototypical two-component pathway, the sensor HK phosphorylates its own conserved His residue in response to a signal(s) in the environment. Subsequently, the phosphoryl group of HK is transferred onto a specific Asp residue on the RR. The activated RR can then effect changes in cellular physiology, often by regulating gene expression. Two-component pathways thus often enable cells to sense and respond to stimuli by inducing changes in transcription.
